Organism: Flavobacterium rakeshii. Proteins placed by automatic annotation (unreviewed entries).

Sub-pathway: L-alanine and anthranilate from L-kynurenine
Step 1 of 1: kynureninase (EC 3.7.1.3). Genes: kynU (GN157_02695, A0A6N8HDF2)
  3-hydroxy-L-kynurenine + H2O = 3-hydroxyanthranilate + L-alanine + H(+) [RHEA:25143]
  L-kynurenine + H2O = anthranilate + L-alanine + H(+) [RHEA:16813]

Pathway: L-kynurenine degradation (amino-acid degradation) in Flavobacterium rakeshii.
